Organism: Rickettsia peacockii str. Rustic. Proteins placed by automatic annotation (unreviewed entries).

Sub-pathway: UDP from UMP (UMPK route)
Step 1 of 1: UMP kinase (EC 2.7.4.22). Genes: pyrH (RPR_01235, C4K0R1)
  UMP + ATP = UDP + ADP [RHEA:24400]

Pathway: CTP biosynthesis via de novo pathway (pyrimidine metabolism) in Rickettsia peacockii str. Rustic.
